One subsystem of phaeogem Chrysoparadoxa australica, a genome-scale metabolic model of Chrysoparadoxa australica: 12 reactions and 88 genes.

reaction | equation | compartment | EC | gene rule | PMID
2-Phospho-D-glycerate hydro-lyase | 2-phospho-D-glycerate <-> phosphoenolpyruvate + H2O | cytosol | - | (C_australica_Contig_95_10_1) or (C_australica_Contig_226_6_1) or (C_australica_Contig_1016_1_1) or (C_australica_Contig_8211_1_1) or (C_australica_Contig_226_5_1 and C_australica_Contig_226_6_1) or (C_australica_Contig_226_5_1) or (C_australica_Contig_8211_1_1 and C_australica_Contig_95_10_1) | -
phosphoenolpyruvate carboxykinase | oxaloacetate + GTP <-> CO2 + phosphoenolpyruvate + GDP | cytosol | - | (C_australica_Contig_375_6_3) or (C_australica_Contig_870_2_1) or (C_australica_Contig_2845_1_1) or (C_australica_Contig_10_13_1) or (C_australica_Contig_6340_1_1) | -
1,6-Diphosphofructose aldolase | β-D-fructofuranose 1,6-bisphosphate <-> D-glyceraldehyde 3-phosphate + glycerone phosphate | cytosol | - | (C_australica_Contig_310_4_1) or (C_australica_Contig_226_12_1) or (C_australica_Contig_436_9_2) or (C_australica_Contig_179_10_4) or (C_australica_Contig_415_6_1) or (C_australica_Contig_266_9_3) or (C_australica_Contig_320_11_2) or (C_australica_Contig_433_5_3) or (C_australica_Contig_1083_1_5) or (C_australica_Contig_14434_1_1) or (C_australica_Contig_4204_2_1) or (C_australica_Contig_20544_1_1) | -
D-Glyceraldehyde-3-phosphate ketol-isomerase | D-glyceraldehyde 3-phosphate <-> glycerone phosphate | cytosol | - | (C_australica_Contig_209_7_4) or (C_australica_Contig_14_4_1) or (C_australica_Contig_71_4_4) or (C_australica_Contig_11865_1_1 and C_australica_Contig_5920_2_1) or (C_australica_Contig_209_7_4 and C_australica_Contig_408_14_2) or (C_australica_Contig_408_14_2) or (C_australica_Contig_117_10_2) or (C_australica_Contig_990_4_8 and C_australica_Contig_961_1_2) or (C_australica_Contig_11865_1_1) or (C_australica_Contig_3_31_2 and C_australica_Contig_5216_1_1) | -
D-Glyceraldehyde-3-phosphate:NAD+ oxidoreductase(phosphorylating) | D-glyceraldehyde 3-phosphate + phosphate + NAD+ <-> H+ + 3-phospho-D-glyceroyl phosphate + NADH | cytosol | - | (C_australica_Contig_71_4_4) or (C_australica_Contig_810_9_6) or (C_australica_Contig_816_4_4) or (C_australica_Contig_566_10_1) or (C_australica_Contig_256_8_2) or (C_australica_Contig_2097_3_1) or (C_australica_Contig_5612_1_1 and C_australica_Contig_2998_1_1 and C_australica_Contig_7185_1_1) or (C_australica_Contig_5612_1_1 and C_australica_Contig_2097_3_1 and C_australica_Contig_2998_1_1 and C_australica_Contig_7185_1_1) | -
ATP:3-phospho-D-glycerate 1-phosphotransferase | 3-phospho-D-glycerate + ATP <-> 3-phospho-D-glyceroyl phosphate + ADP | cytosol | - | (C_australica_Contig_3_31_2) or (C_australica_Contig_990_4_8 and C_australica_Contig_961_1_2) or (C_australica_Contig_604_5_1) or (C_australica_Contig_32_17_1) or (C_australica_Contig_1072_4_1) or (C_australica_Contig_500_9_2) or (C_australica_Contig_13122_1_1) or (C_australica_Contig_3_31_2 and C_australica_Contig_5216_1_1) or (C_australica_Contig_11865_1_1 and C_australica_Contig_5920_2_1) or (C_australica_Contig_1072_4_1 and C_australica_Contig_13122_1_1) or (C_australica_Contig_8153_1_1) or (C_australica_Contig_11876_1_1) | -
D-fructose 1,6-diphosphatase | β-D-fructofuranose 1,6-bisphosphate + H2O -> β-D-fructofuranose 6-phosphate + phosphate | cytosol | - | (C_australica_Contig_281_5_3) or (C_australica_Contig_536_8_2) or (C_australica_Contig_789_11_1) or (C_australica_Contig_252_12_1) or (C_australica_Contig_78_4_2) or (C_australica_Contig_2798_1_1) or (C_australica_Contig_21274_1_1 and C_australica_Contig_4632_1_1) or (C_australica_Contig_119_13_6) or (C_australica_Contig_8194_1_1) or (C_australica_Contig_6767_2_1) or (C_australica_Contig_8194_1_1 and C_australica_Contig_252_12_1 and C_australica_Contig_536_8_2 and C_australica_Contig_119_13_6) | -
beta-D-Glucose 6-phosphate ketol-isomerase | α-D-glucose 6-phosphate <-> β-D-fructofuranose 6-phosphate | cytosol | - | (C_australica_Contig_1180_1_2) or (C_australica_Contig_184_12_3) or (C_australica_Contig_15816_1_1 and C_australica_Contig_892_4_2) or (C_australica_Contig_15816_1_1) or (C_australica_Contig_2768_1_1) or (C_australica_Contig_17759_1_1 and C_australica_Contig_11440_1_1 and C_australica_Contig_7931_1_1) or (C_australica_Contig_11440_1_1) or (C_australica_Contig_195_1_6 and C_australica_Contig_458_1_13) | -
(S)-malate:NAD+ oxidoreductase | (S)-malate + NAD+ <-> oxaloacetate + NADH + H+ | cytosol | - | (C_australica_Contig_791_8_1) or (C_australica_Contig_22_35_1) or (C_australica_Contig_153_13_1) or (C_australica_Contig_329_2_1) or (C_australica_Contig_4247_2_1) | -
Pyruvate:carbon-dioxide ligase (ADP-forming) | pyruvate + hydrogencarbonate + ATP -> H+ + oxaloacetate + ADP + phosphate | cytosol | - | (C_australica_Contig_412_4_2) or (C_australica_Contig_3718_1_1) or (C_australica_Contig_12713_1_1) | -
2-Phospho-D-glycerate 2,3-phosphomutase | 2-phospho-D-glycerate <-> 3-phospho-D-glycerate | cytosol | - | (C_australica_Contig_845_6_1) or (C_australica_Contig_7884_1_1) or (C_australica_Contig_80_15_3) or (C_australica_Contig_259_5_1) or (C_australica_Contig_368_8_1) or (C_australica_Contig_61_15_1) or (C_australica_Contig_4505_1_1) or (C_australica_Contig_5922_1_1) | -
D-Glucose-6-phosphate phosphohydrolase | D-glucopyranose 6-phosphate + H2O -> D-glucopyranose + phosphate | cytosol | - | (C_australica_Contig_5243_1_1) or (C_australica_Contig_566_13_1) or (C_australica_Contig_477_1_2) | -

Genes: C_australica_Contig_95_10_1, C_australica_Contig_226_6_1, C_australica_Contig_1016_1_1, C_australica_Contig_8211_1_1, C_australica_Contig_226_5_1, C_australica_Contig_375_6_3, C_australica_Contig_870_2_1, C_australica_Contig_2845_1_1, C_australica_Contig_10_13_1, C_australica_Contig_6340_1_1, C_australica_Contig_310_4_1, C_australica_Contig_226_12_1, C_australica_Contig_436_9_2, C_australica_Contig_179_10_4, C_australica_Contig_415_6_1, C_australica_Contig_266_9_3, C_australica_Contig_320_11_2, C_australica_Contig_433_5_3, C_australica_Contig_1083_1_5, C_australica_Contig_14434_1_1, C_australica_Contig_4204_2_1, C_australica_Contig_20544_1_1, C_australica_Contig_281_5_3, C_australica_Contig_536_8_2, C_australica_Contig_789_11_1, C_australica_Contig_252_12_1, C_australica_Contig_78_4_2, C_australica_Contig_2798_1_1, C_australica_Contig_21274_1_1, C_australica_Contig_4632_1_1, C_australica_Contig_119_13_6, C_australica_Contig_8194_1_1, C_australica_Contig_6767_2_1, C_australica_Contig_71_4_4, C_australica_Contig_810_9_6, C_australica_Contig_816_4_4, C_australica_Contig_566_10_1, C_australica_Contig_256_8_2, C_australica_Contig_2097_3_1, C_australica_Contig_5612_1_1, C_australica_Contig_2998_1_1, C_australica_Contig_7185_1_1, C_australica_Contig_791_8_1, C_australica_Contig_22_35_1, C_australica_Contig_153_13_1, C_australica_Contig_329_2_1, C_australica_Contig_4247_2_1, C_australica_Contig_1180_1_2, C_australica_Contig_184_12_3, C_australica_Contig_15816_1_1, C_australica_Contig_892_4_2, C_australica_Contig_2768_1_1, C_australica_Contig_17759_1_1, C_australica_Contig_11440_1_1, C_australica_Contig_7931_1_1, C_australica_Contig_195_1_6, C_australica_Contig_458_1_13, C_australica_Contig_3_31_2, C_australica_Contig_990_4_8, C_australica_Contig_961_1_2, C_australica_Contig_604_5_1, C_australica_Contig_32_17_1, C_australica_Contig_1072_4_1, C_australica_Contig_500_9_2, C_australica_Contig_13122_1_1, C_australica_Contig_5216_1_1, C_australica_Contig_11865_1_1, C_australica_Contig_5920_2_1, C_australica_Contig_8153_1_1, C_australica_Contig_11876_1_1, C_australica_Contig_412_4_2, C_australica_Contig_3718_1_1, C_australica_Contig_12713_1_1, C_australica_Contig_845_6_1, C_australica_Contig_7884_1_1, C_australica_Contig_80_15_3, C_australica_Contig_259_5_1, C_australica_Contig_368_8_1, C_australica_Contig_61_15_1, C_australica_Contig_4505_1_1, C_australica_Contig_5922_1_1, C_australica_Contig_5243_1_1, C_australica_Contig_566_13_1, C_australica_Contig_477_1_2, C_australica_Contig_209_7_4, C_australica_Contig_14_4_1, C_australica_Contig_408_14_2, C_australica_Contig_117_10_2

Subsystem: gluconeogenesis III